Pyridoxal 5'-phosphate salvage in Sander lucioperca

Class: Cofactor metabolism. Proteins placed by automatic annotation (unreviewed entries).

Sub-pathway: pyridoxal 5'-phosphate from pyridoxal
Step 1 of 1: pyridoxal kinase (EC 2.7.1.35). Genes: pdxkb (A0A8C9Z128), LOC116037693 (A0A8D0AS48)
  pyridoxal + ATP = pyridoxal 5'-phosphate + ADP + H(+) [RHEA:10224]
  pyridoxamine + ATP = pyridoxamine 5'-phosphate + ADP + H(+) [RHEA:25104]
  pyridoxine + ATP = pyridoxine 5'-phosphate + ADP + H(+) [RHEA:25108]
Step 1 of 1: pyridoxal kinase (EC 2.7.1.35). Genes: pdxkb (A0A8C9YUC8), LOC116037693 (A0A8D0AS59)
  pyridoxal + ATP = pyridoxal 5'-phosphate + ADP + H(+) [RHEA:10224]
  pyridoxine + ATP = pyridoxine 5'-phosphate + ADP + H(+) [RHEA:25108]
  pyridoxamine + ATP = pyridoxamine 5'-phosphate + ADP + H(+) [RHEA:25104]

Not placed at a step:
Other members. Genes: pnpo (A0A8C9XTC8)
